A KEGG organism pathway
Organism: Brevibacillus formosus (Prokaryotes > Bacteria > Bacilli > Brevibacillus)
The steps and any description are KEGG's general ones. This genome's genes are matched to them by orthology.

Reaction sequence 1:
1. L-Glutamate => N-Acetyl-L-glutamate. Acetyl-CoA + L-Glutamate <=> CoA + N-Acetyl-L-glutamate (R00259, EC 2.3.1.1). Catalysed by amino-acid N-acetyltransferase: BP422_17490.
2. N-Acetyl-L-glutamate => N-Acetyl-L-glutamate 5-phosphate. ATP + N-Acetyl-L-glutamate <=> ADP + N-Acetyl-L-glutamate 5-phosphate (R02649, EC 2.7.2.8). Catalysed by acetylglutamate kinase: BP422_22525.
3. N-Acetyl-L-glutamate 5-phosphate => N-Acetyl-L-glutamate 5-semialdehyde. N-Acetyl-L-glutamate 5-semialdehyde + Orthophosphate + NADP+ <=> N-Acetyl-L-glutamate 5-phosphate + NADPH + H+ (R03443, EC 1.2.1.38). Catalysed by N-acetyl-gamma-glutamyl-phosphate reductase: BP422_22530.
4. N-Acetyl-L-glutamate 5-semialdehyde => N-Acetylornithine. N-Acetylornithine + 2-Oxoglutarate <=> N-Acetyl-L-glutamate 5-semialdehyde + L-Glutamate (R02283, EC 2.6.1.11). Catalysed by acetylornithine/N-succinyldiaminopimelate aminotransferase: BP422_14835, BP422_22520.
5. N-Acetylornithine => L-Ornithine. N-Acetylornithine + H2O <=> Acetate + L-Ornithine (R00669, EC 3.5.1.16). Catalysed by acetylornithine deacetylase: BP422_05620.

Reaction sequence 2:
1. Carbamoyl phosphate + L-Ornithine => L-Citrulline. Carbamoyl phosphate + L-Ornithine <=> Orthophosphate + L-Citrulline (R01398, EC 2.1.3.3). Catalysed by ornithine carbamoyltransferase: BP422_22505.
2. L-Citrulline + L-Aspartate => N-(L-Arginino)succinate. ATP + L-Citrulline + L-Aspartate <=> AMP + Diphosphate + N-(L-Arginino)succinate (R01954, EC 6.3.4.5). Catalysed by argininosuccinate synthase: BP422_22485.
3. N-(L-Arginino)succinate => L-Arginine + Fumarate. N-(L-Arginino)succinate <=> Fumarate + L-Arginine (R01086, EC 4.3.2.1). Catalysed by argininosuccinate lyase: BP422_18260, BP422_22480.

Reaction sequence 3 (genes listed for only part of it):
1. Ammonia => L-Glutamine. ATP + L-Glutamate + Ammonia <=> ADP + Orthophosphate + L-Glutamine (R00253, EC 6.3.1.2). Catalysed by glutamine synthetase: BP422_12195, BP422_20410.
2. L-Glutamine => Carbamoyl phosphate. 2 ATP + L-Glutamine + HCO3- + H2O <=> 2 ADP + Orthophosphate + L-Glutamate + Carbamoyl phosphate (R00575, EC 6.3.5.5). Catalysed by carbamoyl-phosphate synthase large subunit: BP422_14205, BP422_16915, BP422_22510; carbamoyl-phosphate synthase small subunit: BP422_14210, BP422_22515.
3. Carbamoyl phosphate => L-Citrulline. Reaction R01398 (BP422_22505), as in step 1 of reaction sequence 2.
4. L-Citrulline => N-(L-Arginino)succinate. Reaction R01954 (BP422_22485), as in step 2 of reaction sequence 2.
5. N-(L-Arginino)succinate => L-Arginine. Reaction R01086 (BP422_18260, BP422_22480), as in step 3 of reaction sequence 2.
6. L-Arginine => CO2 + Ammonia. Reaction R13308. No gene is listed for this step.

Further reactions:
N-Acetyl-L-citrulline => L-Citrulline. N-Acetyl-L-citrulline + H2O <=> Acetate + L-Citrulline (R09107, EC 3.5.1.16). Catalysed by acetylornithine deacetylase: BP422_05620.
L-Arginine => L-Ornithine + Urea. L-Arginine + H2O <=> L-Ornithine + Urea (R00551, EC 3.5.3.1). Catalysed by arginase: BP422_26805, BP422_27480.
L-Glutamate <=> Ammonia. L-Glutamate + NAD+ + H2O <=> 2-Oxoglutarate + Ammonia + NADH + H+ (R00243, EC 1.4.1.2). Catalysed by glutamate dehydrogenase: BP422_07375, BP422_29595.
L-Arginine <=> L-Citrulline. 2 L-Arginine + 3 Reduced flavodoxin + 4 Oxygen <=> 2 L-Citrulline + 2 Nitric oxide + 3 Oxidized flavodoxin + 4 H2O (R11711, EC 1.14.14.47). Catalysed by nitric-oxide synthase, bacterial: BP422_24185.
L-Glutamine => Ammonia. L-Glutamine + H2O <=> L-Glutamate + Ammonia (R00256, EC 3.5.1.2, 6.3.5.5). Catalysed by glutaminase: BP422_06470, BP422_08895; carbamoyl-phosphate synthase large subunit: BP422_14205, BP422_16915, BP422_22510; carbamoyl-phosphate synthase small subunit: BP422_14210, BP422_22515; phosphoribosylformylglycinamidine synthase subunit PurQ / glutaminase: BP422_28630.

Compounds on the reference map, across all species:
CO2; Ammonia; L-Glutamate; 2-Oxoglutarate; L-Aspartate; L-Arginine; L-Glutamine; L-Ornithine; Urea; Fumarate; Carbamoyl phosphate; HCO3-; L-Citrulline; N-Acetylornithine; N-Acetyl-L-glutamate; Urea-1-carboxylate; N-Acetyl-L-glutamate 5-semialdehyde; N-(L-Arginino)succinate; N-Acetyl-L-glutamate 5-phosphate; N-Acetyl-L-citrulline; LysW-L-glutamate; LysW-L-glutamyl 5-phosphate; LysW-L-glutamate 5-semialdehyde; LysW-L-ornithine

This pathway is Arginine biosynthesis - Brevibacillus formosus.
KEGG pathway bfm00220
Class: Metabolism > Amino acid metabolism

Modules complete in this genome:
Ornithine biosynthesis, glutamate => ornithine (M00028)
Arginine biosynthesis, ornithine => arginine (M00844)

Related pathways:
Citrate cycle (TCA cycle); Pyrimidine metabolism; Alanine, aspartate and glutamate metabolism; Arginine and proline metabolism; D-Amino acid metabolism; Nitrogen metabolism
